Protein homeostasis > autophagy > initiation complex > multifunctional scaffold component ATG11
Arabidopsis thaliana, MapMan bin assignment (MapMan store resource 532)

Identifier: 19.3.1.3
Parent bin: Protein homeostasis > autophagy > initiation complex

Genes assigned to this bin (1):
- AT4G30790 (autophagy-like protein)
